Organism: Digitaria exilis
Source: MapMan bin assignment (PLAZA 5.0)

Tyrosyl sulfotransferase (2):
Dexi4B01G0006720, Dexi4A01G0004190

MapMan bin: Protein modification > tyrosine sulfation
Identifier: 18.6
Parent bin: Protein modification
Child terms with annotated genes: Protein modification > tyrosine sulfation > tyrosyl protein sulfotransferase (2)
